Nonribosomal peptide structures - Bifidobacterium pullorum subsp. gallinarum
KEGG pathway bgx01054
Organism: Bifidobacterium pullorum subsp. gallinarum (Prokaryotes > Bacteria > Actinomycetota > Bifidobacterium)
Derived from the reference map by orthology, which does not show that the pathway is active here.
Class: Metabolism > Metabolism of terpenoids and polyketides

## Genes
ESN35_03535: amino acid racemase [K01779; EC 5.1.1.13]

## Compounds on the reference map, across all species
L-Serine; Viomycin; Bleomycin B2; Microcystin LR; Gramicidin S; Pristinamycin IA; Mycosubtilin; Tyrocidine; Fengycin; Surfactin; Lichenysin D; Iturin A; Bacillomycin D; Syringomycin; Bacitracin A; Aminomalonyl-[acp]; Colibactin
